Organism: Peptostreptococcus CBA3647, genome GCF_027125355.1 (Clostridia); 7 of 12 orthologous groups of one pathway present.

- ribA, GTP cyclohydrolase II (COG0807; EC 3.5.4.25): O0R46_RS01465 (WP_269311836.1, 399 aa)
  GTP + 4 H2O = 2,5-diamino-6-hydroxy-4-(5-phosphoribosylamino)-pyrimidine + formate + 2 phosphate + 3 H(+)
- RibD1, Diaminohydroxyphosphoribosylaminopyrimidine deaminase (COG0117; EC 3.5.4.26): O0R46_RS01455 (WP_269312517.1, 366 aa)
  2,5-diamino-6-hydroxy-4-(5-phosphoribosylamino)-pyrimidine + H2O + H(+) = 5-amino-6-(5-phospho-D-ribosylamino)uracil + NH4(+)
- RibD2, 5-amino-6-(5-phosphoribosylamino)uracil reductase (COG1985; EC 1.1.1.193): O0R46_RS01455 (WP_269312517.1, 366 aa)
  5-amino-6-(5-phospho-D-ribitylamino)uracil + NADP(+) = 5-amino-6-(5-phospho-D-ribosylamino)uracil + NADPH + H(+)
- RibB, 3,4-dihydroxy-2-butanone 4-phosphate synthase (COG0108; EC 4.1.99.12): O0R46_RS01465 (WP_269311836.1, 399 aa)
  D-ribulose 5-phosphate = (2S)-2-hydroxy-3-oxobutyl phosphate + formate + H(+)
- RibE, 6,7-dimethyl-8-ribityllumazine synthase (COG0054; EC 2.5.1.78): O0R46_RS01470 (WP_269311837.1, 153 aa)
  (2S)-2-hydroxy-3-oxobutyl phosphate + 5-amino-6-(D-ribitylamino)uracil = 6,7-dimethyl-8-(1-D-ribityl)lumazine + phosphate + 2 H2O + H(+)
- RibC, Riboflavin synthase (COG0307; EC 2.5.1.9): O0R46_RS01460 (WP_269311835.1, 224 aa)
  2 6,7-dimethyl-8-(1-D-ribityl)lumazine + H(+) = 5-amino-6-(D-ribitylamino)uracil + riboflavin
- RibF1, FAD synthase (COG0196; EC 2.7.7.2): O0R46_RS04145 (WP_269312323.1, 314 aa)
  FMN + ATP + H(+) = FAD + diphosphate
Not found in this genome: gch3 (COG2429), ArfB (COG1402), RibCA (COG1731), RifK (COG1339), RibL (COG0615)

Pathway or system: Riboflavin/FAD biosynthesis.
